A KEGG organism pathway
Organism: Buttiauxella ferragutiae (Prokaryotes > Bacteria > Enterobacteria > Buttiauxella)
Genes are placed on KEGG's reference pathway by orthology. The organism may not use every step.

Reaction sequence 1
(1) 5-Phospho-alpha-D-ribose 1-diphosphate <=> 1-(5-Phospho-D-ribosyl)-ATP. 1-(5-Phospho-D-ribosyl)-ATP + Diphosphate <=> ATP + 5-Phospho-alpha-D-ribose 1-diphosphate (R01071, EC 2.4.2.17). Catalysed by ATP phosphoribosyltransferase: hisG (MNO13_08120).
(2) 1-(5-Phospho-D-ribosyl)-ATP => Phosphoribosyl-AMP. 1-(5-Phospho-D-ribosyl)-ATP + H2O <=> Phosphoribosyl-AMP + Diphosphate (R04035, EC 3.6.1.31). Catalysed by phosphoribosyl-AMP cyclohydrolase / phosphoribosyl-ATP pyrophosphohydrolase: hisIE (MNO13_08085).
(3) Phosphoribosyl-AMP => 5-(5-Phospho-D-ribosylaminoformimino)-1-(5-phosphoribosyl)-imidazole-4-carboxamide. Phosphoribosyl-AMP + H2O <=> 5-(5-Phospho-D-ribosylaminoformimino)-1-(5-phosphoribosyl)-imidazole-4-carboxamide (R04037, EC 3.5.4.19). Catalysed by phosphoribosyl-AMP cyclohydrolase / phosphoribosyl-ATP pyrophosphohydrolase: hisIE.
(4) 5-(5-Phospho-D-ribosylaminoformimino)-1-(5-phosphoribosyl)-imidazole-4-carboxamide <=> N-(5'-Phospho-D-1'-ribulosylformimino)-5-amino-1-(5''-phospho-D-ribosyl)-4-imidazolecarboxamide (R04640, EC 5.3.1.16). Catalysed by phosphoribosylformimino-5-aminoimidazole carboxamide ribotide isomerase: hisA (MNO13_08095).
(5) N-(5'-Phospho-D-1'-ribulosylformimino)-5-amino-1-(5''-phospho-D-ribosyl)-4-imidazolecarboxamide => D-erythro-1-(Imidazol-4-yl)glycerol 3-phosphate. N-(5'-Phospho-D-1'-ribulosylformimino)-5-amino-1-(5''-phospho-D-ribosyl)-4-imidazolecarboxamide + L-Glutamine <=> D-erythro-1-(Imidazol-4-yl)glycerol 3-phosphate + 1-(5'-Phosphoribosyl)-5-amino-4-imidazolecarboxamide + L-Glutamate (R04558, EC 4.3.2.10). Catalysed by imidazole glycerol-phosphate synthase subunit HisF: hisF (MNO13_08090); imidazole glycerol-phosphate synthase subunit HisH: hisH (MNO13_08100).
(6) D-erythro-1-(Imidazol-4-yl)glycerol 3-phosphate => 3-(Imidazol-4-yl)-2-oxopropyl phosphate. D-erythro-1-(Imidazol-4-yl)glycerol 3-phosphate <=> 3-(Imidazol-4-yl)-2-oxopropyl phosphate + H2O (R03457, EC 4.2.1.19). Catalysed by imidazoleglycerol-phosphate dehydratase / histidinol-phosphatase: hisB (MNO13_08105).
(7) 3-(Imidazol-4-yl)-2-oxopropyl phosphate <=> L-Histidinol phosphate. L-Histidinol phosphate + 2-Oxoglutarate <=> 3-(Imidazol-4-yl)-2-oxopropyl phosphate + L-Glutamate (R03243, EC 2.6.1.9). Catalysed by histidinol-phosphate aminotransferase: hisC (MNO13_08110).
(8) L-Histidinol phosphate => L-Histidinol. L-Histidinol phosphate + H2O <=> L-Histidinol + Orthophosphate (R03013, EC 3.1.3.15). Catalysed by imidazoleglycerol-phosphate dehydratase / histidinol-phosphatase: hisB.
(9) L-Histidinol => L-Histidinal. L-Histidinol + NAD+ <=> L-Histidinal + NADH + H+ (R03012, EC 1.1.1.23). Catalysed by histidinol dehydrogenase: hisD (MNO13_08115).
(10) L-Histidinal => L-Histidine. L-Histidinal + H2O + NAD+ <=> L-Histidine + NADH + H+ (R01163, EC 1.1.1.23). Catalysed by histidinol dehydrogenase: hisD.

Reaction sequence 2
(1) L-Histidine => Urocanate. L-Histidine <=> Urocanate + Ammonia (R01168, EC 4.3.1.3). Catalysed by histidine ammonia-lyase: hutH (MNO13_14820).
(2) Urocanate => 4-Imidazolone-5-propanoate. 4-Imidazolone-5-propanoate <=> Urocanate + H2O (R02914, EC 4.2.1.49). Catalysed by urocanate hydratase: MNO13_14815.
(3) 4-Imidazolone-5-propanoate => N-Formimino-L-glutamate. 4-Imidazolone-5-propanoate + H2O <=> N-Formimino-L-glutamate (R02288, EC 3.5.2.7). Catalysed by imidazolonepropionase: hutI (MNO13_14840).
(4) N-Formimino-L-glutamate => N-Formyl-L-glutamate. N-Formimino-L-glutamate + H2O <=> N-Formyl-L-glutamate + Ammonia (R02286, EC 3.5.3.13). Catalysed by formimidoylglutamate deiminase: MNO13_14835.
(5) N-Formyl-L-glutamate => L-Glutamate. N-Formyl-L-glutamate + H2O <=> Formate + L-Glutamate (R00525, EC 3.5.1.68). Catalysed by N-formylglutamate deformylase: hutG (MNO13_14845).

Further reactions
- L-Glutamate + L-Cysteine => gamma-L-Glutamyl-L-cysteine. ATP + L-Glutamate + L-Cysteine <=> ADP + Orthophosphate + gamma-L-Glutamyl-L-cysteine (R00894, EC 6.3.2.2). Catalysed by glutamate---cysteine ligase: gshA (MNO13_04805).

Compounds on the reference map, across all species
L-Glutamate; 2-Oxoglutarate; L-Aspartate; 5-Phospho-alpha-D-ribose 1-diphosphate; L-Histidine; Carnosine; Histamine; N-Formimino-L-glutamate; Urocanate; L-Histidinol; N-Formyl-L-aspartate; N-Formyl-L-glutamate; L-Histidinol phosphate; N(pi)-Methyl-L-histidine; beta-Alanyl-N(pi)-methyl-L-histidine; 3-(Imidazol-4-yl)-2-oxopropyl phosphate; L-Histidinal; 1-(5-Phospho-D-ribosyl)-ATP; Phosphoribosyl-AMP; Imidazole-4-acetate; Imidazol-5-yl-pyruvate; N-Formimino-L-aspartate; 4-Imidazolone-5-propanoate; 1-(5-Phosphoribosyl)imidazole-4-acetate; D-erythro-1-(Imidazol-4-yl)glycerol 3-phosphate; 1-(5'-Phosphoribosyl)-5-amino-4-imidazolecarboxamide; 5-(5-Phospho-D-ribosylaminoformimino)-1-(5-phosphoribosyl)-imidazole-4-carboxamide; N-(5'-Phospho-D-1'-ribulosylformimino)-5-amino-1-(5''-phospho-D-ribosyl)-4-imidazolecarboxamide; N-Methylhistamine; Imidazole-4-acetaldehyde; (1-Ribosylimidazole)-4-acetate; 4-Imidazolone-5-acetate; 4-(beta-Acetylaminoethyl)imidazole; Hydantoin-5-propionate; Imidazole lactate; Ergothioneine; Thiourocanic acid; 4-Oxoglutaramate; Hercynine; Methylimidazole acetaldehyde; Methylimidazoleacetic acid; N-Carbamyl-L-glutamate; Isoglutamine; Formylisoglutamine; Dihydrourocanate; S-(Hercyn-2-yl)-L-cysteine S-oxide; gamma-L-Glutamyl-S-(hercyn-2-yl)-L-cysteine S-oxide

Name of this pathway: Histidine metabolism - Buttiauxella ferragutiae
KEGG pathway bft00340
Class: Metabolism > Amino acid metabolism

Modules complete in this genome
- Histidine biosynthesis, PRPP => histidine (M00026)
- Histidine degradation, histidine => N-formiminoglutamate => glutamate (M00045)

Related pathways
- Pentose phosphate pathway; Purine metabolism; Alanine, aspartate and glutamate metabolism
